Pathway: Two-component system - Pseudomonas asturiensis
KEGG pathway past02020
Organism: Pseudomonas asturiensis (Prokaryotes > Bacteria > other Gammaproteobacteria > Pseudomonas)
Derived from the reference map by orthology, which does not show that the pathway is active here.
Class: Environmental Information Processing > Signal transduction

## Interactions and regulation (reference wiring, genes placed by orthology)
* Key: -> activation, -| inhibition, => induced expression, =| repressed expression, --- binding, -+- dissociation, ..> indirect effect, -/- lost interaction, ... state change.
* Orthophosphate is linked to phoR (relation type not given)
* phoR -> phoB (phosphorylation)
* Magnesium cation is linked to N015_19605 [phoQ] (relation type not given)
* N015_19605 [phoQ] -> N015_19610 [phoP] (phosphorylation)
* Polymyxin B is linked to N015_19605 [phoQ] (relation type not given)
* Potassium cation is linked to N015_25555 [envZ] (relation type not given)
* N015_25555 [envZ] -> ompR (phosphorylation)
* N015_19635 [rstB] -> N015_19640 [rstA] (phosphorylation)
* creC -> creB (phosphorylation)
* N015_18925 [cpxR] => N015_20825 [degP]
* D-Glucose is linked to N015_21425 [rcsC]/N015_21435 [rcsC] (relation type not given)
* N015_04645 [sdiA] -> uvrY
* csrA => N015_19540 [barA]
* N015_19540 [barA] -> uvrY (phosphorylation)
* Copper is linked to N015_06310 [cusS] group (N015_06310 [cusS], N015_10120 [cusS], N015_17440 [cusS], N015_24650 [cusS]) (relation type not given)
* N015_06310 [cusS] group -> N015_06315 [cusR] group (N015_06315 [cusR], N015_10125 [cusR], N015_17435 [cusR], N015_24655 [cusR]) (phosphorylation)
* N015_07060 [evgS] -> N015_16165 [evgA]/N015_20460 [evgA] (phosphorylation)
* L-Noradrenaline/L-Adrenaline -> N015_18360 [qseC]/N015_19955 [qseC]
* N015_18360 [qseC]/N015_19955 [qseC] -> N015_18355 [qseB]/N015_19950 [qseB] (phosphorylation)
* N015_18355 [qseB]/N015_19950 [qseB] => N015_18115 [fliC]; N015_17970 [fliA]; motA/N015_17945 [motA]
* Potassium cation -> N015_16690 [kdpD]
* N015_16690 [kdpD] -> N015_16685 [kdpE] (phosphorylation)
* N015_16685 [kdpE] => kdpA; kdpB; kdpC; kdpF
* N015_20870 [tctE] -> N015_20875 [tctD] (phosphorylation)
* N015_20875 [tctD] => N015_20890 [tctA]; N015_20885 [tctB]; N015_20880 [tctC]
* N015_03950 [pprB] => N015_21400 [fimD]/N015_16760 [fimD]
* Nitrogen is linked to N015_25050 [glnL] (relation type not given)
* N015_25050 [glnL] -> ntrC (phosphorylation)
* ntrC => glnT group (glnT, N015_25430 [glnA], N015_25435 [glnA], N015_15790 [glnA], N015_18235 [glnA], N015_25025 [glnA])
* Succinate/(S)-Malate/L-Aspartate is linked to N015_01695 [dctB]/N015_21130 [dctB] (relation type not given)
* N015_01695 [dctB]/N015_21130 [dctB] -> N015_01690 [dctD]/N015_21135 [dctD] (phosphorylation)
* N015_01690 [dctD]/N015_21135 [dctD] => dctA/N015_12630 [dctA]
* N015_22415 [pilS] -> the complex of N015_22420 [pilR] + N015_22040 [rpoN] (phosphorylation)
* the complex of N015_22420 [pilR] + N015_22040 [rpoN] => N015_22305 [pilA]
* N015_00315 [kinB] -> N015_00310 [algB] (phosphorylation)
* N015_00310 [algB] => N015_05985 [algD]
* L-Noradrenaline/L-Adrenaline is linked to N015_18360 [qseC]/N015_19955 [qseC] (relation type not given)
* the complex of N015_02940 [pilJ] + N015_02945 [chpA] + N015_02935 [pilI] -> N015_02925 [pilG]; N015_02930 [pilH] (phosphorylation)
* the complex of N015_17955 [cheA]/N015_24105 [cheA] + N015_17815 [aer] group (N015_17815 [aer], N015_19735 [aer], N015_26005 [mcp], N015_26180 [mcp], N015_26185 [mcp], N015_26385 [mcp], N015_00930 [mcp], N015_02050 [mcp], N015_02520 [mcp], N015_02525 [mcp], N015_03090 [mcp], N015_04045 [mcp], N015_04635 [mcp], N015_05230 [mcp], N015_05265 [mcp], N015_05280 [mcp], N015_06905 [mcp], N015_09385 [mcp], N015_09400 [mcp], N015_09535 [mcp], N015_09730 [mcp], N015_10250 [mcp], N015_10265 [mcp], N015_10750 [mcp], N015_11070 [mcp], N015_11490 [mcp], N015_11570 [mcp], N015_11755 [mcp], N015_11785 [mcp], N015_11790 [mcp], N015_11910 [mcp], N015_13915 [mcp], N015_15155 [mcp], N015_15310 [mcp], N015_15710 [mcp], N015_15745 [mcp], N015_15955 [mcp], N015_16680 [mcp], N015_17740 [mcp], N015_20525 [mcp], N015_21345 [mcp], N015_24090 [mcp], N015_24110 [mcp]) + N015_15740 [cheW] group (N015_15740 [cheW], N015_17925 [cheW], N015_17930 [cheW], N015_24115 [cheW]) -> cheY/N015_07800 [cheY]/N015_24095 [cheY]; cheB/N015_14690 [cheB]; N015_06380 [cheV]/N015_10575 [cheV]/N015_18205 [cheV] (phosphorylation)
* cheB/N015_14690 [cheB] -| N015_17815 [aer] group (demethylation)
* N015_14695 [cheR]/N015_18200 [cheR]/N015_24120 [cheR] -> N015_17815 [aer] group (methylation)
* the complex of N015_07110 [wspA] + N015_07115 [wspB]/N015_07125 [wspD] + N015_07130 [wspE] -> N015_07140 [wspR]; cheB (phosphorylation)
* cheB -| N015_07110 [wspA] (demethylation)
* N015_07140 [wspR] is linked to 3',5'-Cyclic diGMP (relation type not given)
* N015_07120 [wspC] -> N015_07110 [wspA] (methylation)
* N015_25870 [algZ] -> N015_25865 [algR] (phosphorylation)
* N015_25865 [algR] => N015_05985 [algD]
* N015_18090 [flrA] => N015_18085 [flrB]
* N015_18085 [flrB] -> N015_18080 [flrC] (phosphorylation)
* N015_22040 [rpoN] => N015_18085 [flrB]
* N015_22040 [rpoN] => N015_20585 [aauS]
* N015_20585 [aauS] -> N015_20590 [aauR] (phosphorylation)
* N015_20590 [aauR] => N015_20580 [gltL]; N015_20575 [gltK]; N015_20570 [gltJ]; N015_20565 [gltI]
* L-Glutamate is linked to N015_20585 [aauS] (relation type not given)
* N015_04450 [regB] -> N015_04455 [regA] (phosphorylation)
* N015_04455 [regA] => N015_17540 [CYC]; petA; N015_21900 [CYTB]; N015_21895 [CYC1]; ccoN; ccoO; N015_17865 [ccoQ]; ccoP; N015_22670 [cydA]; cydB
* N015_19080 [sagS] -> N015_18035 [hptB] (phosphorylation)
* N015_18035 [hptB] -> N015_18040 [hsbR] (phosphorylation)
* N015_18040 [hsbR] -| N015_18045 [hsbA] (phosphorylation)
* N015_18045 [hsbA] -| flgM
* flgM -| N015_17970 [fliA]
* N015_16840 [two-component system, sensor histidine kinase] -> N015_18035 [hptB] (phosphorylation)

## Genes
* phoR (N015_01275): phosphate regulon sensor histidine kinase PhoR [K07636; EC 2.7.13.3]
* phoB (N015_01280): phosphate regulon transcriptional regulatory protein PhoB [K07657]
* N015_22170: alkaline phosphatase [K01113; EC 3.1.3.1]
* pstS (N015_01230): phosphate ABC transporter substrate-binding protein PstS family protein [K02040]
* pstS (N015_11535): phosphate ABC transporter substrate-binding protein PstS [K02040]
* N015_14540: OmpA family protein [K02040]
* N015_19605: two-component sensor histidine kinase [K07637; EC 2.7.13.3]
* N015_19610: response regulator [K07660]
* N015_25555: HAMP domain-containing protein [K07638; EC 2.7.13.3]
* ompR (N015_25560): two-component system response regulator OmpR [K07659]
* N015_18925: response regulator [K07662]
* N015_19635: HAMP domain-containing protein [K07639; EC 2.7.13.3]
* N015_19640: response regulator [K07661]
* N015_20825: Do family serine endopeptidase [K04771; EC 3.4.21.107]
* creC (N015_24415): two-component system sensor histidine kinase CreC [K07641; EC 2.7.13.3]
* creB (N015_24420): two-component system response regulator CreB [K07663]
* N015_14505: MdtA/MuxA family multidrug efflux RND transporter periplasmic adaptor subunit [K07799]
* N015_14500: MdtB/MuxB family multidrug efflux RND transporter permease subunit [K07788]
* N015_14495: multidrug efflux RND transporter permease subunit [K07789]
* arnB (N015_24145): UDP-4-amino-4-deoxy-L-arabinose aminotransferase [K07806; EC 2.6.1.87]
* N015_06310: heavy metal sensor histidine kinase [K07644; EC 2.7.13.3]
* N015_10120: heavy metal sensor histidine kinase [K07644; EC 2.7.13.3]
* N015_17440: heavy metal sensor histidine kinase [K07644; EC 2.7.13.3]
* N015_24650: heavy metal sensor histidine kinase [K07644; EC 2.7.13.3]
* N015_06315: heavy metal response regulator transcription factor [K07665]
* N015_10125: heavy metal response regulator transcription factor [K07665]
* N015_17435: heavy metal response regulator transcription factor [K07665]
* N015_24655: heavy metal response regulator transcription factor [K07665]
* N015_18360: two-component sensor histidine kinase [K07645; EC 2.7.13.3]
* N015_19955: two-component sensor histidine kinase [K07645; EC 2.7.13.3]
* N015_18355: response regulator [K07666]
* N015_19950: response regulator [K07666]
* N015_18115: flagellin FliC [K02406]
* N015_17970: FliA/WhiG family RNA polymerase sigma factor [K02405]
* motA (N015_03380): flagellar motor stator protein MotA [K02556]
* N015_17945: flagellar motor protein [K02556]
* N015_16690: DUF4118 domain-containing protein [K07646; EC 2.7.13.3]
* N015_16685: response regulator [K07667]
* kdpA (N015_16705): potassium-transporting ATPase subunit KdpA [K01546]
* kdpB (N015_16700): potassium-transporting ATPase subunit KdpB [K01547; EC 7.2.2.6]
* kdpC (N015_16695): potassium-transporting ATPase subunit KdpC [K01548]
* kdpF (N015_16710): K(+)-transporting ATPase subunit F [K01545]
* N015_20870: HAMP domain-containing protein [K07649; EC 2.7.13.3]
* N015_20875: response regulator [K07774]
* N015_20890: tripartite tricarboxylate transporter permease [K07793]
* N015_20885: tripartite tricarboxylate transporter TctB family protein [K07794]
* N015_20880: tripartite tricarboxylate transporter substrate binding protein [K07795]
* N015_16390: glycoside hydrolase family 68 protein [K00692; EC 2.4.1.10]
* dnaA (N015_00785): chromosomal replication initiator protein DnaA [K02313]
* mprF (N015_07600): bifunctional lysylphosphatidylglycerol flippase/synthetase MprF [K14205; EC 2.3.2.3]
* N015_07630: outer membrane porin, OprD family [K18093; EC 3.4.21.-]
* ddpX (N015_18545): D-alanyl-D-alanine dipeptidase [K08641; EC 3.4.13.22]
* maeA (N015_07930): oxaloacetate-decarboxylating malate dehydrogenase [K00027; EC 1.1.1.38]
* N015_25870: sensor histidine kinase [K08082; EC 2.7.13.3]
* N015_25865: response regulator [K08083]
* N015_05985: nucleotide sugar dehydrogenase [K00066; EC 1.1.1.132]
* N015_21425: response regulator [K07677; EC 2.7.13.3]
* N015_21435: response regulator [K07677; EC 2.7.13.3]
* N015_07070: response regulator [K07687]
* N015_21420: response regulator [K07687]
* N015_19540: response regulator [K07678; EC 2.7.13.3]
* uvrY (N015_12780): UvrY/SirA/GacA family response regulator transcription factor [K07689]
* N015_04645: LuxR family transcriptional regulator [K07782]
* csrA (N015_08260): carbon storage regulator CsrA [K03563]
* csrA (N015_10335): carbon storage regulator CsrA [K03563]
* csrA (N015_18845): carbon storage regulator CsrA [K03563]
* N015_07060: transporter substrate-binding domain-containing protein [K07679; EC 2.7.13.3]
* N015_16165: response regulator [K07690]
* N015_20460: response regulator [K07690]
* ampC (N015_10170): class C beta-lactamase [K01467; EC 3.5.2.6]
* N015_03950: response regulator [K27077]
* N015_21400: fimbria/pilus outer membrane usher protein [K07347]
* N015_16760: fimbria/pilus outer membrane usher protein [K07347]
* N015_07325: [protein-PII] uridylyltransferase [K00990; EC 2.7.7.59]
* N015_25050: nitrogen regulation protein NR(II) [K07708; EC 2.7.13.3]
* ntrC (N015_25055): nitrogen regulation protein NR(I) [K07712]
* N015_25430: glutamine synthetase [K01915; EC 6.3.1.2]
* N015_25435: glutamine synthetase [K01915; EC 6.3.1.2]
* glnT (N015_15665): type III glutamate--ammonia ligase [K01915; EC 6.3.1.2]
* N015_15790: glutamine synthetase [K01915; EC 6.3.1.2]
* N015_18235: glutamine synthetase [K01915; EC 6.3.1.2]
* N015_25025: glutamate--ammonia ligase [K01915; EC 6.3.1.2]
* N015_10885: TIGR00366 family protein [K02106]
* N015_03995: acetyl-CoA C-acetyltransferase [K00626; EC 2.3.1.9]
* N015_05020: acetyl-CoA C-acyltransferase [K00626; EC 2.3.1.9]
* N015_12070: acetyl-CoA C-acyltransferase [K00626; EC 2.3.1.9]
* N015_13625: acetyl-CoA C-acyltransferase [K00626; EC 2.3.1.9]
* N015_01695: sensor histidine kinase [K10125; EC 2.7.13.3]
* N015_21130: sensor histidine kinase [K10125; EC 2.7.13.3]
* N015_01690: response regulator [K10126]
* N015_21135: response regulator [K10126]
* N015_12630: cation:dicarboxylase symporter family transporter [K11103]
* dctA (N015_18455): C4-dicarboxylate transporter DctA [K11103]
* dctA (N015_19600): C4-dicarboxylate transporter DctA [K11103]
* N015_22415: PAS domain-containing protein [K02668; EC 2.7.13.3]
* N015_22420: response regulator [K02667]
* N015_22040: RNA polymerase factor sigma-54 [K03092]
* N015_22305: prepilin-type N-terminal cleavage/methylation domain-containing protein [K02650]
* N015_00315: PAS domain-containing protein [K11383; EC 2.7.13.3]
* N015_00310: response regulator [K11384]
* N015_14695: protein-glutamate O-methyltransferase CheR [K00575; EC 2.1.1.80]
* N015_18200: methyltransferase domain-containing protein [K00575; EC 2.1.1.80]
* N015_24120: SAM-dependent methyltransferase [K00575; EC 2.1.1.80]
* N015_26005: HAMP domain-containing protein [K03406]
* N015_26180: HAMP domain-containing protein [K03406]
* N015_26185: HAMP domain-containing protein [K03406]
* N015_26385: PAS domain-containing protein [K03406]
* N015_00930: HAMP domain-containing protein [K03406]
* N015_02050: PAS domain-containing protein [K03406]
* N015_02520: HAMP domain-containing protein [K03406]
* N015_02525: HAMP domain-containing protein [K03406]
* N015_03090: HAMP domain-containing protein [K03406]
* N015_04045: HAMP domain-containing protein [K03406]
* N015_04635: HAMP domain-containing protein [K03406]
* N015_05230: HAMP domain-containing protein [K03406]
* N015_05265: HAMP domain-containing protein [K03406]
* N015_05280: methyl-accepting chemotaxis protein [K03406]
* N015_06905: HAMP domain-containing protein [K03406]
* N015_09385: HAMP domain-containing protein [K03406]
* N015_09400: HAMP domain-containing protein [K03406]
* N015_09535: HAMP domain-containing protein [K03406]
* N015_09730: HAMP domain-containing protein [K03406]
* N015_10250: HAMP domain-containing protein [K03406]
* N015_10265: HAMP domain-containing protein [K03406]
* N015_10750: methyl-accepting chemotaxis protein [K03406]
* N015_11070: HAMP domain-containing protein [K03406]
* N015_11490: HAMP domain-containing protein [K03406]
* N015_11570: HAMP domain-containing protein [K03406]
* N015_11755: HAMP domain-containing protein [K03406]
* N015_11785: HAMP domain-containing protein [K03406]
* N015_11790: methyl-accepting chemotaxis protein [K03406]
* N015_11910: HAMP domain-containing protein [K03406]
* N015_13915: HAMP domain-containing protein [K03406]
* N015_15155: HAMP domain-containing protein [K03406]
* N015_15310: HAMP domain-containing protein [K03406]
* N015_15710: HAMP domain-containing protein [K03406]
* N015_15745: PAS domain S-box protein [K03406]
* N015_15955: HAMP domain-containing protein [K03406]
* N015_16680: HAMP domain-containing protein [K03406]
* N015_17740: HAMP domain-containing protein [K03406]
* N015_20525: HAMP domain-containing protein [K03406]
* N015_21345: PAS domain S-box protein [K03406]
* N015_24090: chemotaxis protein [K03406]
* N015_24110: HAMP domain-containing protein [K03406]
* N015_17815: PAS domain-containing protein [K03776]
* N015_19735: PAS domain-containing protein [K03776]
* N015_15740: chemotaxis protein CheW [K03408]
* N015_17925: chemotaxis protein CheW [K03408]
* N015_17930: chemotaxis protein CheW [K03408]
* N015_24115: chemotaxis protein CheW [K03408]
* N015_17955: chemotaxis protein CheA [K03407; EC 2.7.13.3]
* N015_24105: chemotaxis protein CheA [K03407; EC 2.7.13.3]
* N015_07800: response regulator [K03413]
* cheY (N015_17965): chemotaxis protein CheY [K03413]
* N015_24095: response regulator [K03413]
* N015_14690: chemotaxis protein CheB [K03412; EC 3.1.1.61, 3.5.1.44]
* cheB (N015_17950): chemotaxis-specific protein-glutamate methyltransferase CheB [K03412; EC 3.1.1.61, 3.5.1.44]
* cheB (N015_24130): chemotaxis-specific protein-glutamate methyltransferase CheB [K03412; EC 3.1.1.61, 3.5.1.44]
* N015_06380: response regulator [K03415]
* N015_10575: response regulator [K03415]
* N015_18205: response regulator [K03415]
* N015_02940: chemotaxis protein [K02660]
* N015_02935: chemotaxis protein CheW [K02659]
* N015_02945: response regulator [K06596]
* N015_02925: response regulator [K02657]
* N015_02930: response regulator [K02658]
* N015_02950: chemotaxis protein CheW [K06598]
* N015_07120: chemotaxis protein CheR [K13486]
* N015_07110: HAMP domain-containing protein [K13487]
* N015_07115: chemotaxis protein CheW [K13488]
* N015_07125: chemotaxis protein CheW [K13489]
* N015_07130: response regulator [K13490]
* cheB (N015_07135): chemotaxis-specific protein-glutamate methyltransferase CheB [K13491; EC 3.1.1.61]
* N015_07140: diguanylate cyclase [K11444; EC 2.7.7.65]
* N015_06175: response regulator [K11443]
* N015_18090: AAA domain-containing protein [K10941]
* N015_18085: PAS domain-containing protein [K10942; EC 2.7.13.3]
* N015_18080: response regulator [K10943]
* N015_20585: sensor histidine kinase [K17060; EC 2.7.13.3]
* N015_20590: response regulator [K17061]
* N015_20580: ATP-binding cassette domain-containing protein [K10004; EC 7.4.2.1]
* N015_20575: ABC transporter permease subunit [K10002]
* N015_20570: ABC transporter permease subunit [K10003]
* N015_20565: glutamate/aspartate ABC transporter substrate-binding protein [K10001]
* N015_25245: cyclic nucleotide-binding domain-containing protein [K10914]
* crp (N015_23850): cAMP-activated global transcriptional regulator CRP [K10914]
* glsB (N015_15550): glutaminase B [K01425; EC 3.5.1.2]
* N015_04450: sensor histidine kinase [K15011; EC 2.7.13.3]
* N015_04455: response regulator [K15012]
* petA (N015_21905): ubiquinol-cytochrome c reductase iron-sulfur subunit [K00411; EC 7.1.1.8]
* N015_21900: cytochrome b [K00412]
* N015_21895: cytochrome c1 [K00413]
* N015_17540: c-type cytochrome [K08738]
* ccoN (N015_17855): cytochrome-c oxidase, cbb3-type subunit I [K00404; EC 7.1.1.9]
* ccoO (N015_17860): cytochrome-c oxidase, cbb3-type subunit II [K00405]
* N015_17865: CcoQ/FixQ family Cbb3-type cytochrome c oxidase assembly chaperone [K00407]
* ccoP (N015_17870): cytochrome-c oxidase, cbb3-type subunit III [K00406]
* N015_22670: cytochrome ubiquinol oxidase subunit I [K00425; EC 7.1.1.7]
* cydB (N015_22665): cytochrome d ubiquinol oxidase subunit II [K00426; EC 7.1.1.7]
* N015_26105: TolC family outer membrane protein [K12340]
* N015_03255: TolC family outer membrane protein [K12340]
* N015_10920: capsular biosynthesis protein [K01991]
* N015_10970: low molecular weight phosphotyrosine protein phosphatase [K25307; EC 3.1.3.48]
* N015_10965: polysaccharide biosynthesis tyrosine autokinase [K16692; EC 2.7.10.3]
* N015_05810: UDP-N-acetylglucosamine 2-epimerase (non-hydrolyzing) [K01791; EC 5.1.3.14]
* N015_05850: sigma-70 family RNA polymerase sigma factor [K23514]
* N015_24385: RNA polymerase sigma factor [K23514]
* N015_14115: sigma-70 family RNA polymerase sigma factor [K23514]
* N015_05845: DUF4880 domain-containing protein [K07165]
* N015_06210: DUF4880 domain-containing protein [K07165]
* N015_14110: DUF4880 domain-containing protein [K07165]
* N015_15995: DUF4880 domain-containing protein [K07165]
* N015_24390: DUF4880 domain-containing protein [K07165]
* N015_19080: response regulator [K20973; EC 2.7.13.3]
* N015_16840: response regulator [K20974; EC 2.7.13.3]
* N015_18035: Hpt domain-containing protein [K20976]
* N015_18040: SpoIIE family protein phosphatase [K20977]
* N015_18045: STAS domain-containing protein [K20978]
* flgM (N015_18215): flagellar biosynthesis anti-sigma factor FlgM [K02398]
